Organism: Mus musculus (translated from human by orthology)

Regulation collected from pathway and interaction resources:
- Atm (Serine-protein kinase ATM) acts on [this gene product] [SPIKE; PMID 17525332]
- Binding partners, no direction known: Bend7 [HuRI, IntAct; PMID 25416956, 32296183]; Cep70 [HuRI, IntAct; PMID 25416956, 32296183]; Rbm39 [HuRI, IntAct; PMID 25416956, 32296183]; Rnps1 [HINT, HuRI, IntAct; PMID 33961781, 32296183]; Sdcbp [HuRI, IntAct; PMID 25416956, 32296183]; Sdcbp2 [HuRI, IntAct; PMID 25416956, 32296183]; Stac3 [HuRI, IntAct; PMID 25416956, 32296183]; Thap1 [HuRI, IntAct; PMID 25416956, 32296183]; Zfp317 [HuRI, IntAct; PMID 25416956, 31515488, 32296183]

Target: Nkapd1
Identifier: D3YU88